# SNRNP25
Organism: Homo sapiens
Evidence: text mining, prediction, high-throughput screens or automatic expansion of pathway diagrams; not curated as such by hand
Identifier: Q9BV90
Protein name: U11/U12 small nuclear ribonucleoprotein 25 kDa protein

Text-mined or predicted regulation:
- Transcription factors without a cited paper, each regulates transcription of SNRNP25: BRF2 [ReMap, DoRothEA confidence D]; E2F4 [PAZAR, ReMap, DoRothEA confidence B]; EGR1, ETS1, FOS, FOXA1, HNF4A, TFAP2C [PAZAR, DoRothEA confidence D]